Organism: Ferrimonas sediminicola. Proteins placed by automatic annotation (unreviewed entries).

Sub-pathway: UDP-alpha-D-glucuronate from UDP-alpha-D-glucose
Step 1 of 1: UDP-glucose 6-dehydrogenase (EC 1.1.1.22). Genes: FCL40_17855 (A0A4U1B786)
  UDP-alpha-D-glucose + 2 NAD(+) + H2O = UDP-alpha-D-glucuronate + 2 NADH + 3 H(+) [RHEA:23596]

Pathway: UDP-alpha-D-glucuronate biosynthesis (nucleotide-sugar biosynthesis) in Ferrimonas sediminicola.
